Folate biosynthesis in Achromobacter ruhlandii
Subsystem of 72557.38 (emmamglass/ProbioticsAndWomensHealth), a genome-scale metabolic model of Achromobacter ruhlandii. It holds 16 reactions and 16 genes.
The model file names no subsystems; reactions are grouped by the subsystem or pathway that their identifiers have in BiGG, VMH, KEGG or MetaCyc, so a group may be only a fragment of its pathway.
Identifiers like adt:APT56_25925 are KEGG genes, often of other species, which seem to stand in for this genome's matching genes.

1. 7-carboxy-7-carbaguanine:ammonia ligase (ADP-forming) (rxn16824_c), EC 6.3.4.20
   2-amino-4-oxo-4,7-dihydro-3H-pyrrolo[2,3-d]pyrimidine-5-carboxylate + ATP + NH3 → 7-Cyano-7-deazaguanine + H2O + ADP + Phosphate + H+  (cytosol)
   Genes: adt:APT56_25925

2. Gtp 8,9-Hydrolase (rxn00302_c), EC 3.5.4.16
   H2O + GTP → Formamidopyrimidine nucleoside triphosphate + H+  (cytosol)
   Genes: capr:EQM14_06850 or adt:APT56_12700 or axo:NH44784_002641

3. Formamidopyrimidine Nucleoside Triphosphate Amidohydrolase (rxn03419_c), EC 3.5.4.16
   H2O + Formamidopyrimidine nucleoside triphosphate ⇌ 2,5-Diaminopyrimidine nucleoside triphosphate + Formate + H+  (cytosol)
   Genes: capr:EQM14_06850 or adt:APT56_12700 or axo:NH44784_002641

4. 2,5-Diaminopyrimidine Nucleoside Triphosphate Mutase (rxn03421_c), EC 3.5.4.16
   2,5-Diaminopyrimidine nucleoside triphosphate ⇌ 2,5-Diamino-6-(5'-triphosphoryl-3',4'-trihydroxy-2'-oxopentyl)- amino-4-oxopyrimidine  (cytosol)
   Genes: capr:EQM14_06850 or adt:APT56_12700 or axo:NH44784_002641

5. 2-Amino-4-Hydroxy-6-(Erythro-1,2,3-Trihydroxypropyl) Dihydropteridine Triphosphate Hydrolase (rxn03174_c), EC 3.5.4.16
   2,5-Diamino-6-(5'-triphosphoryl-3',4'-trihydroxy-2'-oxopentyl)- amino-4-oxopyrimidine → H2O + 7,8-Dihydroneopterin 3'-triphosphate  (cytosol)
   Genes: capr:EQM14_06850 or adt:APT56_12700 or axo:NH44784_002641

6. 2-Amino-4-Hydroxy-6-(Erythro-1,2,3-Trihydroxypropyl) Dihydropteridine Triphosphate Lyase (rxn02986_c), EC 4.2.3.12
   7,8-Dihydroneopterin 3'-triphosphate ⇌ Triphosphate + 6-Pyruvoyltetrahydropterin  (cytosol)
   Genes: adt:APT56_15550

7. 7,8-Dihydroneopterin 3'-Triphosphate Acetaldehyde-Lyase (6-Carboxy-5,6,7,8-Tetrahydropterin And Triphosphate-Forming) (rxn16806_c), EC 4.1.2.50
   H2O + 7,8-Dihydroneopterin 3'-triphosphate ⇌ 2-amino-4-oxo-3,4,5,6,7,8-hexahydropteridine-6-carboxylate + H+ + Acetaldehyde + Triphosphate  (cytosol)
   Genes: adt:APT56_15550

8. 2-Amino-4-Hydroxy-6-(Erythro-1,2,3-Trihydroxypropyl) Dihydropteridine Triphosphate Phosphohydrolase (Alkaline Optimum) (rxn03167_c), EC 3.1.3.1
   3 H2O + 7,8-Dihydroneopterin 3'-triphosphate → Dihydroneopterin + 3 Phosphate + 2 H+  (cytosol)
   Genes: bba:Bd3653

9. Dihydroneopterin Aldolase (rxn30368_c), EC 4.1.2.25
   Dihydroneopterin ⇌ Glycolaldehyde + 6-hydroxymethyl dihydropterin  (cytosol)
   Genes: adt:APT56_02080

10. 2-amino-4-hydroxy-6-hydroxymethyldihydropteridine diphosphokinase (rxn30396_c), EC 2.7.6.3
   ATP + 6-hydroxymethyl dihydropterin ⇌ 2-Amino-4-hydroxy-6-hydroxymethyl-7-8-dihydropteridinediphosphate + AMP + 2 H+  (cytosol)
   Genes: axo:NH44784_012381 or glj:GKIL_3835

11. (2-amino-4-hydroxy-7,8-dihydropteridin-6-yl)methyl-diphosphate:4-aminobenzoate 2-amino-4-hydroxydihydropteridine-6-methenyltransferase (rxn30380_c), EC 2.5.1.15
   ABEE + 2-Amino-4-hydroxy-6-hydroxymethyl-7-8-dihydropteridinediphosphate → Dihydropteroate + PPi  (cytosol)
   Genes: axo:NH44784_035731

12. 2-Amino-4-hydroxy-6-hydroxymethyl-7,8-dihydropteridine:4- (rxn30369_c), EC 2.5.1.15
   ABEE + 6-hydroxymethyl dihydropterin ⇌ H2O + Dihydropteroate  (cytosol)
   Genes: axo:NH44784_035731

13. 7,8-dihydrofolate synthetase (rxn19488_c), EC 6.3.2.12, 6.3.2.17
   ATP + L-Glutamate + Dihydropteroate → ADP + Phosphate + H+ + Dihydrofolate  (cytosol)
   Genes: adt:APT56_12190

14. Aminodeoxychorismate Synthase (rxn20499_c), EC 2.6.1.85
   L-Glutamine + Chorismate ⇌ ADC + L-Glutamate  (cytosol)
   Genes: roa:Pd630_LPD03332 or adt:APT56_05030

15. Aminodeoxychorismate Lyase (rxn19071_c), EC 4.1.3.38
   ADC → ABEE + Pyruvate + H+  (cytosol)
   Genes: adt:APT56_05025

16. Molybdenum Cofactor Biosynthesis Protein 1 (rxn24829_c), EC 4.1.99.18
   H2O + GTP → 8-amino-2,12,12-trihydroxy-4,4a,5a,6,9,10,11,11a,12,12a-decahydro-[1,3,2]dioxaphosphinino[4',5':5,6]pyrano[3,2-g]pteridine 2-oxide + PPi + H+  (cytosol)
   Genes: adt:APT56_22895 or axo:NH44784_049221

Genes: adt:APT56_25925, adt:APT56_15550, capr:EQM14_06850, adt:APT56_12700, axo:NH44784_002641, roa:Pd630_LPD03332, adt:APT56_05030, adt:APT56_05025, adt:APT56_22895, axo:NH44784_049221, bba:Bd3653, adt:APT56_02080, axo:NH44784_012381, glj:GKIL_3835, axo:NH44784_035731, adt:APT56_12190